A KEGG organism pathway
Organism: Dermacoccus abyssi (Prokaryotes > Bacteria > Actinomycetota > Dermacoccus)
Projected from a reference pathway through KEGG orthologs, so not all of it need apply to this organism.

Reactions:
2-Oxo-2,3-dihydrofuran-5-acetate => 3-Oxoadipate. 2-Oxo-2,3-dihydrofuran-5-acetate + H2O <=> 3-Oxoadipate (R02991, EC 3.1.1.24). Catalysed by 3-oxoadipate enol-lactonase: FV141_01375.
2-Hydroxymuconate semialdehyde => 2-Hydroxymuconate. 2-Hydroxymuconate semialdehyde + NAD+ + H2O <=> 2-Hydroxymuconate + NADH + H+ (R02762, EC 1.2.1.85). Catalysed by aminomuconate-semialdehyde/2-hydroxymuconate-6-semialdehyde dehydrogenase: FV141_00665.
3-Oxoadipyl-CoA => Succinyl-CoA + Acetyl-CoA. Succinyl-CoA + Acetyl-CoA <=> CoA + 3-Oxoadipyl-CoA (R00829, EC 2.3.1.16). Catalysed by acetyl-CoA acyltransferase: FV141_05875.
3-Oxopimeloyl-CoA => Glutaryl-CoA. 3-Oxopimeloyl-CoA + CoA <=> Glutaryl-CoA + Acetyl-CoA (R05586, EC 2.3.1.16). Catalysed by acetyl-CoA acyltransferase: FV141_05875.
Glutaryl-CoA => Crotonoyl-CoA. Glutaryl-CoA + Electron-transferring flavoprotein <=> Crotonoyl-CoA + Reduced electron-transferring flavoprotein + CO2 (R02488, EC 1.3.8.6). Catalysed by glutaryl-CoA dehydrogenase: FV141_12420, FV141_11210.
Crotonoyl-CoA => (S)-3-Hydroxybutanoyl-CoA. (S)-3-Hydroxybutanoyl-CoA <=> Crotonoyl-CoA + H2O (R03026, EC 4.2.1.17). Catalysed by enoyl-CoA hydratase: FV141_04390.
(S)-3-Hydroxybutanoyl-CoA => Acetoacetyl-CoA. (S)-3-Hydroxybutanoyl-CoA + NADP+ <=> Acetoacetyl-CoA + NADPH + H+ (R01976, EC 1.1.1.157). Catalysed by 3-hydroxybutyryl-CoA dehydrogenase: FV141_04255.
Acetoacetyl-CoA => Acetyl-CoA. 2 Acetyl-CoA <=> CoA + Acetoacetyl-CoA (R00238, EC 2.3.1.16, 2.3.1.9). Catalysed by acetyl-CoA C-acetyltransferase: FV141_03045, FV141_04310, FV141_10380; acetyl-CoA acyltransferase: FV141_05875.

Name of this pathway: Benzoate degradation - Dermacoccus abyssi
KEGG pathway day00362
Class: Metabolism > Xenobiotics biodegradation and metabolism
